Gut microbiome atlas model msp_0727: Arginine and proline metabolism
Organism: unclassified Clostridiales 4 (metagenomic species pangenome msp_0727)
22 reactions.
The model file names no subsystems; reactions are grouped by the subsystem or pathway that their identifiers have in BiGG, VMH, KEGG or MetaCyc, so a group may be only a fragment of its pathway.

- L-Arginine + H+ → CO2 + Agmatine in the cytosol. L-Arginine carboxy-lyase (EC 4.1.1.19), no gene assigned.
- H2O + Agmatine → NH3 + N-Carbamoylputrescine in the cytosol. Agmatine iminohydrolase (EC 3.5.3.12), no gene assigned.
- 2-Oxoglutarate + N-Acetylornithine ⇌ L-Glutamate + 2-Acetamido-5-oxopentanoate in the cytosol. N2-Acetyl-L-ornithine:2-oxoglutarate aminotransferase (EC 2.6.1.11), no gene assigned.
- ATP + L-Glutamate + H+ ⇌ ADP + L-Glutamyl 5-phosphate in the cytosol. ATP:L-glutamate 5-phosphotransferase (EC 2.7.2.11), no gene assigned.
- NADP + Phosphate + L-Glutamate5-semialdehyde ⇌ NADPH + L-Glutamyl 5-phosphate in the cytosol. L-Glutamate-5-semialdehyde:NADP+ 5-oxidoreductase (phosphorylationg) (EC 1.2.1.41), no gene assigned.
- Acetyl-CoA + L-Glutamate → CoA + H+ + N-Acetyl-L-glutamate in the cytosol. Acetyl-CoA:L-glutamate N-acetyltransferase (EC 2.3.1.1), no gene assigned.
- L-Glutamate + N-Acetylornithine ⇌ Ornithine + N-Acetyl-L-glutamate in the cytosol. N2-Acetyl-L-ornithine:L-glutamate N-acetyltransferase (EC 2.3.1.35), no gene assigned.
- 2-Oxoglutarate + Ornithine ⇌ L-Glutamate + L-Glutamate5-semialdehyde in the cytosol. L-Ornithine:2-oxo-acid aminotransferase (EC 2.6.1.13), no gene assigned.
- 2-Oxoglutarate + Putrescine ⇌ L-Glutamate + 4-Aminobutanal in the cytosol. putrescine:2-oxoglutarate aminotransferase (EC 2.6.1.29, 2.6.1.82), no gene assigned.
- H2O + NAD + 4-Aminobutanal → NADH + 2 H+ + GABA in the cytosol. 4-aminobutanal:NAD+ 1-oxidoreductase (EC 1.2.1.19, 1.2.1.3), no gene assigned.
- Ornithine + H+ → CO2 + Putrescine in the cytosol. L-Ornithine carboxy-lyase (EC 4.1.1.17), no gene assigned.
- Acetyl-CoA + Putrescine → CoA + H+ + N-Acetylputrescine in the cytosol. Acetyl-CoA:alkane-alpha,omega-diamine N-acetyltransferase (EC 2.3.1.57), no gene assigned.
- Ornithine → NH3 + H+ + L-Proline in the cytosol. L-Ornithine ammonia-lyase(cyclizing) (EC 4.3.1.12), no gene assigned.
- NAD + L-Proline ⇌ NADH + H+ + 1-Pyrroline-5-carboxylate in the cytosol. L-Proline:NAD+ 5-oxidoreductase (EC 1.5.1.2), no gene assigned.
- NADP + L-Proline ⇌ NADPH + H+ + 1-Pyrroline-5-carboxylate in the cytosol. L-Proline:NADP+ 5-oxidoreductase (EC 1.5.1.2), no gene assigned.
- Ornithine + Carbamoylphosphate → Phosphate + 2 H+ + Citrulline in the cytosol. Carbamoyl-phosphate:L-ornithine carbamoyltransferase (EC 2.1.3.3), no gene assigned.
- 3 NADPH + 4 O2 + 2 L-Arginine + 3 H+ ⇌ 4 H2O + 3 NADP + 2 Citrulline + 2 NO in the cytosol. L-Arginine,NADPH:oxygen oxidoreductase (nitric-oxide-forming) (EC 1.14.13.39), no gene assigned.
- ATP + H+ + N-Acetyl-L-glutamate ⇌ ADP + n-acetylglutamyl-phosphate in the cytosol. ATP:N-acetyl-L-glutamate 5-phosphotransferase (EC 2.7.2.8), no gene assigned.
- NADP + Phosphate + 2-Acetamido-5-oxopentanoate ⇌ NADPH + n-acetylglutamyl-phosphate in the cytosol. N-Acetyl-L-glutamate-5-semialdehyde:NADP+ 5-oxidoreductase (EC 1.2.1.38), no gene assigned.
- NAD + trans-4-Hydroxy-L-proline ⇌ NADH + H+ + 3-Hydroxy-L-1-pyrroline-5-carboxylate in the cytosol. trans-4-Hydroxy-L-proline:NAD+ 5-oxidoreductase (EC 1.5.1.2, 1.5.1.12), no gene assigned.
- NADP + trans-4-Hydroxy-L-proline ⇌ NADPH + H+ + 3-Hydroxy-L-1-pyrroline-5-carboxylate in the cytosol. trans-4-Hydroxy-L-proline:NADP+ 5-oxidoreductase (EC 1.5.1.2, 1.5.1.12), no gene assigned.
- H2O + O2 + gamma-L-Glutamylputrescine → NH3 + H2O2 + gamma-glutamyl-gamma-butyraldehyde in the cytosol. rxn05124 (EC 1.4.3.-), no gene assigned.